A KEGG organism pathway
Organism: Alterisphingorhabdus coralli (Prokaryotes > Bacteria > Alphaproteobacteria > Alterisphingorhabdus)
Projected from a reference pathway through KEGG orthologs, so not all of it need apply to this organism.
Only part of this genome's gene assignments is listed here.

Reactions:
3-Fluoro-cis,cis-muconate <=> 4-Fluoromuconolactone (R08116, EC 5.5.1.1). Catalysed by muconate cycloisomerase: RB602_01145.

The pathway described above: Fluorobenzoate degradation - Alterisphingorhabdus coralli
KEGG pathway acoa00364
Class: Metabolism > Xenobiotics biodegradation and metabolism
